Organism: Comamonas piscis. Proteins placed by automatic annotation (unreviewed entries).

Sub-pathway: glycine from L-serine
Step 1 of 1: glycine hydroxymethyltransferase (EC 2.1.2.1). Genes: glyA (HS961_16515, A0A7G5EJY1)
  (6R)-5,10-methylene-5,6,7,8-tetrahydrofolate + glycine + H2O = (6S)-5,6,7,8-tetrahydrofolate + L-serine [RHEA:15481]

Pathway: glycine biosynthesis (amino-acid biosynthesis) in Comamonas piscis.
